Protein glycosylation in Blastomyces silverae

Class: Protein modification. Proteins placed by automatic annotation (unreviewed entries).

Member: UDP-N-acetylglucosamine--dolichyl-phosphate N-acetylglucosaminephosphotransferase (EC 2.7.8.15). Genes: EMPG_11819 (A0A0H1BQ58)
  a di-trans,poly-cis-dolichyl phosphate + UDP-N-acetyl-alpha-D-glucosamine = an N-acetyl-alpha-D-glucosaminyl-diphospho-di-trans,poly-cis-dolichol + UMP [RHEA:13289]
Member: dolichyldiphosphatase (EC 3.6.1.43). Genes: EMPG_13866 (A0A0H1BI07)
  a di-trans,poly-cis-dolichyl diphosphate + H2O = a di-trans,poly-cis-dolichyl phosphate + phosphate + H(+) [RHEA:14385]
Member: dolichyl-phosphate-mannose--protein mannosyltransferase (EC 2.4.1.109). Genes: EMPG_17220 (A0A0H1B7A3), EMPG_16689 (A0A0H1B9W5), EMPG_11542 (A0A0H1BPQ5)
  a di-trans,poly-cis-dolichyl beta-D-mannosyl phosphate + L-seryl-[protein] = 3-O-(alpha-D-mannosyl)-L-seryl-[protein] + a di-trans,poly-cis-dolichyl phosphate + H(+) [RHEA:17377]
  a di-trans,poly-cis-dolichyl beta-D-mannosyl phosphate + L-threonyl-[protein] = 3-O-(alpha-D-mannosyl)-L-threonyl-[protein] + a di-trans,poly-cis-dolichyl phosphate + H(+) [RHEA:53396]
Member: dolichyl-phosphate beta-D-mannosyltransferase (EC 2.4.1.83). Genes: EMPG_09726 (A0A0H1BQI3)
  a di-trans,poly-cis-dolichyl phosphate + GDP-alpha-D-mannose = a di-trans,poly-cis-dolichyl beta-D-mannosyl phosphate + GDP [RHEA:21184]
Member: dolichyl-diphosphooligosaccharide--protein glycotransferase (EC 2.4.99.18). Genes: EMPG_17876 (A0A0H1B6J2)
  a di-trans,poly-cis-dolichyl diphosphooligosaccharide + L-asparaginyl-[protein] = N(4)-(oligosaccharide-(1->4)-N-acetyl-beta-D-glucosaminyl-(1->4)-N-acetyl-beta-D-glucosaminyl)-L-asparaginyl-[protein] + a di-trans,poly-cis-dolichyl diphosphate + H(+) [RHEA:22980]
Member: dolichyl-P-Man:Man5GlcNAc2-PP-dolichol alpha-1,3-mannosyltransferase (EC 2.4.1.258). Genes: EMPG_10782 (A0A0H1B437)
  an alpha-D-Man-(1->2)-alpha-D-Man-(1->2)-alpha-D-Man-(1->3)-[alpha-D-Man-(1->6)]-beta-D-Man-(1->4)-beta-D-GlcNAc-(1->4)-alpha-D-GlcNAc-diphospho-di-trans,poly-cis-dolichol + a di-trans,poly-cis-dolichyl beta-D-mannosyl phosphate = an alpha-D-Man-(1->2)-alpha-D-Man-(1->2)-alpha-D-Man-(1->3)-[alpha-D-Man-(1->3)-alpha-D-Man-(1->6)]-beta-D-Man-(1->4)-beta-D-GlcNAc-(1->4)-alpha-D-GlcNAc-diphospho-di-trans,poly-cis-dolichol + a di-trans,poly-cis-dolichyl phosphate + H(+) [RHEA:29527]
Member: dolichyl-P-Glc:Glc2Man9GlcNAc2-PP-dolichol alpha-1,2-glucosyltransferase (EC 2.4.1.256). Genes: EMPG_09228 (A0A0H1BXT9)
  an alpha-D-Glc-(1->3)-alpha-D-Glc-(1->3)-alpha-D-Man-(1->2)-alpha-D-Man-(1->2)-alpha-D-Man-(1->3)-[alpha-D-Man-(1->2)-alpha-D-Man-(1->3)-[alpha-D-Man-(1->2)-alpha-D-Man-(1->6)]-alpha-D-Man-(1->6)]-beta-D-Man-(1->4)-beta-D-GlcNAc-(1->4)-alpha-D-GlcNAc-diphospho-di-trans,poly-cis-dolichol + a di-trans,poly-cis-dolichyl beta-D-glucosyl phosphate = a alpha-D-Glc-(1->2)-alpha-D-Glc-(1->3)-alpha-D-Glc-(1->3)-alpha-D-Man-(1->2)-alpha-D-Man-(1->2)-alpha-D-Man-(1->3)-[alpha-D-Man-(1->2)-alpha-D-Man-(1->3)-[alpha-D-Man-(1->2)-alpha-D-Man-(1->6)]-alpha-D-Man-(1->6)]-beta-D-Man-(1->4)-beta-D-GlcNAc-(1->4)-alpha-D-GlcNAc-diphospho-di-trans,poly-cis-dolichol + a di-trans,poly-cis-dolichyl phosphate + H(+) [RHEA:29543]
Member: dolichyl-P-Glc:Glc1Man9GlcNAc2-PP-dolichol alpha-1,3-glucosyltransferase (EC 2.4.1.265). Genes: EMPG_14787 (A0A0H1BED4)
  an alpha-D-Glc-(1->3)-alpha-D-Man-(1->2)-alpha-D-Man-(1->2)-alpha-D-Man-(1->3)-[alpha-D-Man-(1->2)-alpha-D-Man-(1->3)-[alpha-D-Man-(1->2)-alpha-D-Man-(1->6)]-alpha-D-Man-(1->6)]-beta-D-Man-(1->4)-beta-D-GlcNAc-(1->4)-alpha-D-GlcNAc-diphospho-di-trans,poly-cis-dolichol + a di-trans,poly-cis-dolichyl beta-D-glucosyl phosphate = an alpha-D-Glc-(1->3)-alpha-D-Glc-(1->3)-alpha-D-Man-(1->2)-alpha-D-Man-(1->2)-alpha-D-Man-(1->3)-[alpha-D-Man-(1->2)-alpha-D-Man-(1->3)-[alpha-D-Man-(1->2)-alpha-D-Man-(1->6)]-alpha-D-Man-(1->6)]-beta-D-Man-(1->4)-beta-D-GlcNAc-(1->4)-alpha-D-GlcNAc-diphospho-di-trans,poly-cis-dolichol + a di-trans,poly-cis-dolichyl phosphate + H(+) [RHEA:31307]
Member: mannosyl-oligosaccharide 1,2-alpha-mannosidase (EC 3.2.1.113). Genes: EMPG_17799 (A0A0H1B6J6), EMPG_13742 (A0A0H1BIT4)
  N(4)-(alpha-D-Man-(1->2)-alpha-D-Man-(1->2)-alpha-D-Man-(1->3)-[alpha-D-Man-(1->2)-alpha-D-Man-(1->3)-[alpha-D-Man-(1->2)-alpha-D-Man-(1->6)]-alpha-D-Man-(1->6)]-beta-D-Man-(1->4)-beta-D-GlcNAc-(1->4)-beta-D-GlcNAc)-L-asparaginyl-[protein] (N-glucan mannose isomer 9A1,2,3B1,2,3) + 4 H2O = N(4)-(alpha-D-Man-(1->3)-[alpha-D-Man-(1->3)-[alpha-D-Man-(1->6)]-alpha-D-Man-(1->6)]-beta-D-Man-(1->4)-beta-D-GlcNAc-(1->4)-beta-D-GlcNAc)-L-asparaginyl-[protein] (N-glucan mannose isomer 5A1,2) + 4 beta-D-mannose [RHEA:56008]
  N(4)-(alpha-D-Man-(1->2)-alpha-D-Man-(1->2)-alpha-D-Man-(1->3)-[alpha-D-Man-(1->3)-[alpha-D-Man-(1->2)-alpha-D-Man-(1->6)]-alpha-D-Man-(1->6)]-beta-D-Man-(1->4)-beta-D-GlcNAc-(1->4)-beta-D-GlcNAc)-L-asparaginyl-[protein] (N-glucan mannose isomer 8A1,2,3B1,3) + 3 H2O = N(4)-(alpha-D-Man-(1->3)-[alpha-D-Man-(1->3)-[alpha-D-Man-(1->6)]-alpha-D-Man-(1->6)]-beta-D-Man-(1->4)-beta-D-GlcNAc-(1->4)-beta-D-GlcNAc)-L-asparaginyl-[protein] (N-glucan mannose isomer 5A1,2) + 3 beta-D-mannose [RHEA:56028]
Member: mannosyl-oligosaccharide 1,2-alpha-mannosidase (EC 3.2.1.113). Genes: EMPG_12619 (A0A0H1BT93)
  N(4)-(alpha-D-Man-(1->2)-alpha-D-Man-(1->2)-alpha-D-Man-(1->3)-[alpha-D-Man-(1->3)-[alpha-D-Man-(1->2)-alpha-D-Man-(1->6)]-alpha-D-Man-(1->6)]-beta-D-Man-(1->4)-beta-D-GlcNAc-(1->4)-beta-D-GlcNAc)-L-asparaginyl-[protein] (N-glucan mannose isomer 8A1,2,3B1,3) + 3 H2O = N(4)-(alpha-D-Man-(1->3)-[alpha-D-Man-(1->3)-[alpha-D-Man-(1->6)]-alpha-D-Man-(1->6)]-beta-D-Man-(1->4)-beta-D-GlcNAc-(1->4)-beta-D-GlcNAc)-L-asparaginyl-[protein] (N-glucan mannose isomer 5A1,2) + 3 beta-D-mannose [RHEA:56028]
  N(4)-(alpha-D-Man-(1->2)-alpha-D-Man-(1->2)-alpha-D-Man-(1->3)-[alpha-D-Man-(1->2)-alpha-D-Man-(1->3)-[alpha-D-Man-(1->2)-alpha-D-Man-(1->6)]-alpha-D-Man-(1->6)]-beta-D-Man-(1->4)-beta-D-GlcNAc-(1->4)-beta-D-GlcNAc)-L-asparaginyl-[protein] (N-glucan mannose isomer 9A1,2,3B1,2,3) + 4 H2O = N(4)-(alpha-D-Man-(1->3)-[alpha-D-Man-(1->3)-[alpha-D-Man-(1->6)]-alpha-D-Man-(1->6)]-beta-D-Man-(1->4)-beta-D-GlcNAc-(1->4)-beta-D-GlcNAc)-L-asparaginyl-[protein] (N-glucan mannose isomer 5A1,2) + 4 beta-D-mannose [RHEA:56008]
Member: polyprenal reductase (EC 1.3.1.94). Genes: EMPG_16262 (A0A0H1BBE3)
  a di-trans,poly-cis-dolichal + NADP(+) = a di-trans,poly-cis-polyprenal + NADPH + H(+) [RHEA:80727]
Other members. Genes: EMPG_10941 (A0A0H1B2F8), EMPG_10804 (A0A0H1B2T6), EMPG_17808 (A0A0H1B6S7), EMPG_17097 (A0A0H1B8U8), EMPG_10687 (A0A0H1B9J5), EMPG_15966 (A0A0H1BB43), EMPG_15476 (A0A0H1BCC8), EMPG_15641 (A0A0H1BCW3), EMPG_15583 (A0A0H1BCZ3), EMPG_15332 (A0A0H1BDM7), EMPG_14866 (A0A0H1BDZ4), EMPG_14362 (A0A0H1BFH5), EMPG_15229 (A0A0H1BJP9), EMPG_12503 (A0A0H1BLT3)
